MapMan bin: Protein translocation > chloroplast > thylakoid membrane SRP insertion system > stromal sorting factor (STIC2)
Species: Magnolia biondii
Database: MapMan bin assignment (PLAZA 5.0)
Identifier: 23.1.7.2
Parent bin: Protein translocation > chloroplast > thylakoid membrane SRP insertion system

Genes assigned to this bin (2):
- MBI15_g18237_MAGBIO
- MBI14_g09102_MAGBIO
